Organism: Microterricola gilva. Proteins placed by automatic annotation (unreviewed entries).

Sub-pathway: D-ribose 5-phosphate from beta-D-ribopyranose
Step 2 of 2: ribokinase (EC 2.7.1.15). Genes: rbsK (EV379_0099, A0A4Q8AHD0), rbsK (EV379_1974, A0A4Q8AM25)
  D-ribose + ATP = D-ribose 5-phosphate + ADP + H(+) [RHEA:13697]

Pathway: D-ribose degradation (carbohydrate metabolism) in Microterricola gilva.
